Lipoprotein biosynthesis (diacylglyceryl transfer) in Chryseobacterium soli

Class: Protein modification. Proteins placed by automatic annotation (unreviewed entries).

Member: phosphatidylglycerol--prolipoprotein diacylglyceryl transferase (EC 2.5.1.145). Genes: lgt (IW15_04830, A0A086ADJ6)
  L-cysteinyl-[prolipoprotein] + a 1,2-diacyl-sn-glycero-3-phospho-(1'-sn-glycerol) = an S-1,2-diacyl-sn-glyceryl-L-cysteinyl-[prolipoprotein] + sn-glycerol 1-phosphate + H(+) [RHEA:56712]
